Organism: Caldisericum exile AZM16c01. Proteins placed by automatic annotation (unreviewed entries).

Sub-pathway: sn-glycerol 3-phosphate from glycerol
Step 1 of 1: glycerol kinase (EC 2.7.1.30). Genes: glpK (CSE_14400, A0A7U6GFW5)
  glycerol + ATP = sn-glycerol 3-phosphate + ADP + H(+) [RHEA:21644]

Pathway: glycerol degradation via glycerol kinase pathway (polyol metabolism) in Caldisericum exile AZM16c01.
